UDP-N-acetyl-alpha-D-glucosamine biosynthesis in Gordonia mangrovi

Class: Nucleotide-sugar biosynthesis. Proteins placed by automatic annotation (unreviewed entries).

Sub-pathway: UDP-N-acetyl-alpha-D-glucosamine from N-acetyl-alpha-D-glucosamine 1-phosphate
Step 1 of 1: UDP-N-acetylglucosamine diphosphorylase (EC 2.7.7.23); glucosamine-1-phosphate N-acetyltransferase (EC 2.3.1.157). Genes: glmU (GIY30_16325, A0A6L7GWM7)
  N-acetyl-alpha-D-glucosamine 1-phosphate + UTP + H(+) = UDP-N-acetyl-alpha-D-glucosamine + diphosphate [RHEA:13509]
  alpha-D-glucosamine 1-phosphate + acetyl-CoA = N-acetyl-alpha-D-glucosamine 1-phosphate + CoA + H(+) [RHEA:13725]
